Sulfur metabolism in Trichoplusia ni

Class: Energy metabolism. Proteins placed by automatic annotation (unreviewed entries).

Other members. Genes: LOC113501997 (A0A7E5WEL7)
